Clusters of the STRING functional association network
Organism: Brevundimonas diminuta

Mixed, incl. MetI-like superfamily, and Peptidase S58, DmpA: CD943_02690, CD943_02700, puuR, CD943_02755, CD943_02760, CD943_02765, CD943_02770
Mixed, incl. Chorismate mutase activity, and Dienelactone hydrolase family: aroH, CD943_02795, CD943_02800, fpr, CD943_02810, CD943_06675, CD943_06680, CD943_06685
Mixed, incl. protein-DNA covalent cross-linking, and Iron ion homeostasis: GCA_000988015_01169, GCA_000988015_01170, GCA_000988015_01171, GCA_000988015_01172, GCA_000988015_01173, GCA_000988015_01174
Mixed, incl. HlyD family secretion protein, and Outer membrane efflux protein: GCA_000988015_00255, GCA_000988015_00256, GCA_000988015_00257, CD943_03835, CD943_03830, CD943_03825, lolD, CD943_14895, CD943_14200, CD943_14065, bepF, CD943_00665, CD943_10535, CD943_10540, CD943_10545, CD943_10550, CD943_10555, CD943_10560, GCA_000988015_01689, CD943_11285, CD943_11280, CD943_02750, CD943_05155, ribF, CD943_05170, lspA_1, CD943_05185, CD943_05190, CD943_05195, CD943_06050, CD943_06055, macA, CD943_08840, CD943_08980, CD943_08985, CD943_08990, CD943_08995, CD943_09000, CD943_09005, GCA_000988015_02781, GCA_000988015_02782, GCA_000988015_02783, GCA_000988015_02784, GCA_000988015_02807, GCA_000988015_02808, GCA_000988015_02809, LspA, CD943_13415, GCA_000988015_02838, GCA_000988015_02839, bepC, GCA_000988015_02928, GCA_000988015_02929, CD943_13420, CD943_13425, CD943_13430, CD943_09555, CD943_09560, ttgA, CD943_09570
Mixed, incl. HlyD family secretion protein, and Outer membrane efflux protein: GCA_000988015_00255, GCA_000988015_00256, GCA_000988015_00257, CD943_03835, CD943_03830, CD943_03825, lolD, CD943_14895, CD943_14065, bepF, CD943_10535, CD943_10540, CD943_10545, CD943_10550, CD943_10555, CD943_10560, GCA_000988015_01689, CD943_11285, CD943_11280, CD943_06050, CD943_06055, macA, CD943_08840, CD943_08980, CD943_08985, CD943_08990, CD943_08995, CD943_09000, CD943_09005, GCA_000988015_02781, GCA_000988015_02782, GCA_000988015_02783, GCA_000988015_02784, GCA_000988015_02807, GCA_000988015_02808, GCA_000988015_02809, CD943_13415, GCA_000988015_02838, GCA_000988015_02839, bepC, GCA_000988015_02928, GCA_000988015_02929, CD943_13420, CD943_13425, CD943_13430, CD943_09555, CD943_09560, ttgA, CD943_09570
Mixed, incl. HlyD family secretion protein, and Outer membrane efflux protein: GCA_000988015_00255, GCA_000988015_00256, GCA_000988015_00257, CD943_03835, CD943_03830, CD943_03825, lolD, CD943_14895, CD943_14065, bepF, GCA_000988015_01689, CD943_11285, CD943_11280, CD943_06050, CD943_06055, macA, CD943_08840, GCA_000988015_02781, GCA_000988015_02782, GCA_000988015_02783, GCA_000988015_02784, GCA_000988015_02807, GCA_000988015_02808, GCA_000988015_02809, CD943_13415, GCA_000988015_02838, GCA_000988015_02839, bepC, GCA_000988015_02928, GCA_000988015_02929, CD943_13420, CD943_13425, CD943_13430, CD943_09555, CD943_09560, ttgA, CD943_09570
Mixed, incl. HlyD family secretion protein, and Outer membrane efflux protein: GCA_000988015_00257, CD943_03835, CD943_03830, CD943_03825, CD943_14065, bepF, GCA_000988015_01689, CD943_11285, CD943_11280, GCA_000988015_02781, GCA_000988015_02782, GCA_000988015_02783, GCA_000988015_02784, GCA_000988015_02807, GCA_000988015_02808, GCA_000988015_02809, CD943_13415, GCA_000988015_02838, GCA_000988015_02839, bepC, GCA_000988015_02928, GCA_000988015_02929, CD943_13420, CD943_13425, CD943_13430, CD943_09555, CD943_09560, ttgA, CD943_09570
Outer membrane efflux protein, and HlyD family secretion protein: CD943_03835, CD943_03830, CD943_03825, GCA_000988015_01689, GCA_000988015_02781, GCA_000988015_02782, GCA_000988015_02783, GCA_000988015_02784, GCA_000988015_02807, GCA_000988015_02808, GCA_000988015_02809, CD943_13415, GCA_000988015_02838, GCA_000988015_02839, GCA_000988015_02928, GCA_000988015_02929, CD943_13420, CD943_13425, CD943_13430
AcrB/AcrD/AcrF family, and Outer membrane efflux protein: CD943_03835, CD943_03830, CD943_03825, GCA_000988015_01689, GCA_000988015_02807, GCA_000988015_02808, GCA_000988015_02809, CD943_13415, GCA_000988015_02838, GCA_000988015_02839, GCA_000988015_02928, GCA_000988015_02929
AcrB/AcrD/AcrF family, and Outer membrane efflux protein: GCA_000988015_01689, GCA_000988015_02807, GCA_000988015_02808, GCA_000988015_02809, GCA_000988015_02928, GCA_000988015_02929
Cationic antimicrobial peptide (CAMP) resistance, and Biotin-lipoyl like: GCA_000988015_00257, CD943_14065, bepF, CD943_11285, CD943_11280, bepC
Lipoprotein transport, and Translation elongation factor activity: GCA_000988015_00255, GCA_000988015_00256, lolD, CD943_14895, CD943_08840
Mixed, incl. Barrel-sandwich domain of CusB or HlyD membrane-fusion, and Major facilitator superfamily: CD943_10535, CD943_10540, CD943_10545, CD943_10550, CD943_10555, CD943_10560, CD943_08980, CD943_08985, CD943_08990, CD943_08995, CD943_09000, CD943_09005
Mixed, incl. Phasin, and AefR-like transcriptional repressor, C-terminal domain: CD943_08980, CD943_08985, CD943_08990, CD943_08995, CD943_09000, CD943_09005
Mixed, incl. Armadillo-type fold, and Barrel-sandwich domain of CusB or HlyD membrane-fusion: CD943_10535, CD943_10540, CD943_10545, CD943_10550, CD943_10555, CD943_10560
Mixed, incl. Signal peptidase (SPase) II, and Riboflavin metabolism: CD943_14200, CD943_00665, CD943_02750, CD943_05155, ribF, CD943_05170, lspA_1, CD943_05185, CD943_05190, CD943_05195, LspA
Signal peptidase (SPase) II, and Riboflavin metabolism: CD943_02750, ribF, CD943_05170, lspA_1, LspA
Mixed, incl. ABC-2 family transporter protein, and Mechanosensitive ion channel MscS, beta-domain superfamily: CD943_14200, CD943_00665, CD943_05185, CD943_05190, CD943_05195
Mixed, incl. Phospholipid methyltransferase , and Domain of unknown function (DUF305): GCA_000988015_01629, GCA_000988015_01630, GCA_000988015_01631, GCA_000988015_01632, GCA_000988015_01633, GCA_000988015_01634
Mixed, incl. MAPEG family, and DNA primase activity: GCA_000988015_02826, GCA_000988015_02827, GCA_000988015_02828, GCA_000988015_02829, GCA_000988015_02830, GCA_000988015_02831, GCA_000988015_02832, GCA_000988015_02834, GCA_000988015_02835, GCA_000988015_02836
Mixed, incl. DNA primase activity, and RadC-like JAB domain: GCA_000988015_02828, GCA_000988015_02829, GCA_000988015_02830, GCA_000988015_02831, GCA_000988015_02832
Mixed, incl. Cobalamin biosynthesis, and Heavy-metal-associated domain: merA, CD943_08325, CD943_08320, CD943_08315, CD943_08310, CD943_02225, CD943_04280, CD943_04285, cueR-2, CD943_04295, CD943_04300, cobO, CD943_04310, cobS-2, cobT-2, cobQ, cobD, CD943_04335, CD943_04340, CD943_04345, CD943_04350, CD943_04355, CD943_04360, GCA_000988015_02812, GCA_000988015_02813, GCA_000988015_02814, MerA, GCA_000988015_02963
Mixed, incl. Cobalamin biosynthesis, and Heavy metal-associated domain, HMA: CD943_02225, CD943_04280, CD943_04285, cueR-2, CD943_04295, CD943_04300, cobO, CD943_04310, cobS-2, cobT-2, cobQ, cobD, CD943_04335, CD943_04340, CD943_04345, CD943_04350, CD943_04355, CD943_04360, GCA_000988015_02963
Mixed, incl. Cobalamin biosynthesis, and Threonine-phosphate decarboxylase activity: CD943_04300, cobO, CD943_04310, cobS-2, cobT-2, cobQ, cobD, CD943_04335, CD943_04340, CD943_04345, CD943_04350, CD943_04355, CD943_04360
Cobalamin biosynthesis: cobO, cobS-2, cobT-2, cobQ, cobD, CD943_04350, CD943_04360
Mixed, incl. FecCD transport family, and Periplasmic binding protein: CD943_04300, CD943_04335, CD943_04340, CD943_04345, CD943_04355
Mixed, incl. Heavy metal-associated domain, HMA, and Superoxide dismutase activity: CD943_02225, CD943_04280, CD943_04285, cueR-2, CD943_04295, GCA_000988015_02963
Mixed, incl. Heavy metal-associated domain, HMA, and Glucose inhibited division protein A: merA, CD943_08325, CD943_08320, CD943_08315, CD943_08310
Mixed, incl. Copper ion binding, and E1-E2 ATPase: GCA_000988015_02773, GCA_000988015_02774, GCA_000988015_02775, GCA_000988015_02776, GCA_000988015_02777, GCA_000988015_02787, GCA_000988015_02788, GCA_000988015_02789, GCA_000988015_02790, GCA_000988015_02791, GCA_000988015_02792, GCA_000988015_02793, GCA_000988015_02795, GCA_000988015_02796, GCA_000988015_02797, CueR, GCA_000988015_02799, GCA_000988015_02800, GCA_000988015_02801, GCA_000988015_02802, CadA, GCA_000988015_02841, CD943_00055, CD943_00060, CD943_00065, cnrR, CD943_00075, CD943_00080, CD943_00085, CD943_00090
Mixed, incl. Copper ion binding, and E1-E2 ATPase: GCA_000988015_02773, GCA_000988015_02774, GCA_000988015_02775, GCA_000988015_02776, GCA_000988015_02777, GCA_000988015_02795, GCA_000988015_02796, GCA_000988015_02797, CueR, GCA_000988015_02799, GCA_000988015_02800, GCA_000988015_02801, GCA_000988015_02802, CadA, GCA_000988015_02841, CD943_00055, CD943_00060, CD943_00065, cnrR, CD943_00075, CD943_00080, CD943_00085, CD943_00090
Mixed, incl. Copper ion binding, and E1-E2 ATPase: GCA_000988015_02773, GCA_000988015_02774, GCA_000988015_02775, GCA_000988015_02776, GCA_000988015_02777, GCA_000988015_02795, GCA_000988015_02796, GCA_000988015_02797, CueR, GCA_000988015_02799, GCA_000988015_02800, GCA_000988015_02801, GCA_000988015_02802, CadA, GCA_000988015_02841
Mixed, incl. Methyltransferase domain, and Metal-sensitive transcriptional repressor: CueR, GCA_000988015_02799, GCA_000988015_02800, GCA_000988015_02801, GCA_000988015_02802
Mixed, incl. Autotransporter beta-domain, and Protein of unknown function, DUF: GCA_000988015_02773, GCA_000988015_02774, GCA_000988015_02775, GCA_000988015_02776, GCA_000988015_02777
Copper ion binding, and Heavy-metal resistance protein: CD943_00065, cnrR, CD943_00075, CD943_00080, CD943_00085, CD943_00090
Mixed, incl. Heavy-metal resistance, and Multicopper oxidase: GCA_000988015_02787, GCA_000988015_02788, GCA_000988015_02789, GCA_000988015_02790, GCA_000988015_02791
Mostly uncharacterized, incl. Gcn5-related N-acetyltransferase, and Coenzyme F420 binding: CD943_12885, CD943_12880, GCA_000988015_00363, GCA_000988015_00364, GCA_000988015_00365, GCA_000988015_00366, GCA_000988015_00367, GCA_000988015_00368, GCA_000988015_00369, GCA_000988015_00370, GCA_000988015_00371, GCA_000988015_00372, CD943_02085, CD943_02090, aadR_2, CD943_10200, CD943_05970, CD943_05975, CD943_05980, CD943_06000, CD943_06005, CD943_06010, cynT, CD943_07870, CD943_07875
Mixed, incl. Gcn5-related N-acetyltransferase, and Coenzyme F420 binding: CD943_12885, CD943_12880, CD943_02085, CD943_02090, aadR_2, CD943_10200, CD943_05970, CD943_05975, CD943_05980, CD943_06000, CD943_06005, CD943_06010, cynT, CD943_07870, CD943_07875
Mixed, incl. Gcn5-related N-acetyltransferase, and Serine/threonine-protein kinase: CD943_12885, CD943_12880, CD943_10200, CD943_05970, CD943_05975, CD943_05980, CD943_06000, CD943_06005, CD943_06010, cynT
Mixed, incl. NUDIX hydrolase, and Hexapeptide repeat of succinyl-transferase: CD943_12880, CD943_06000, CD943_06005, CD943_06010, cynT
Mixed, incl. Coenzyme F420 binding, and Cyclic nucleotide-binding domain: CD943_02085, CD943_02090, aadR_2, CD943_07870, CD943_07875
